Organism: Xanthobacter tagetidis. Proteins placed by automatic annotation (unreviewed entries).

Sub-pathway: FAD from FMN
Step 1 of 1: FAD synthase (EC 2.7.7.2); riboflavin kinase (EC 2.7.1.26). Genes: D9R14_22515 (A0A3L6ZUQ6)
  FMN + ATP + H(+) = FAD + diphosphate [RHEA:17237]
  riboflavin + ATP = FMN + ADP + H(+) [RHEA:14357]

Pathway: FAD biosynthesis (cofactor biosynthesis) in Xanthobacter tagetidis.
